Pentose phosphate pathway in Variibacter gotjawalensis

Class: Carbohydrate degradation. Proteins placed by automatic annotation (unreviewed entries).

Sub-pathway: D-ribose 5-phosphate from D-ribulose 5-phosphate (non-oxidative stage)
Step 1 of 1: ribose-5-phosphate isomerase (EC 5.3.1.6). Genes: rpiA (GJW-30_1_03708, A0A0S3PZK0)
  aldehydo-D-ribose 5-phosphate = D-ribulose 5-phosphate [RHEA:14657]

Sub-pathway: D-ribulose 5-phosphate from D-glucose 6-phosphate (oxidative stage)
Step 1 of 3: glucose-6-phosphate dehydrogenase (NADP(+)) (EC 1.1.1.49); glucose-6-phosphate dehydrogenase [NAD(P)(+)] (EC 1.1.1.363). Genes: zwf (GJW-30_1_02090, A0A0S3PUA6)
  D-glucose 6-phosphate + NADP(+) = 6-phospho-D-glucono-1,5-lactone + NADPH + H(+) [RHEA:15841]

Not placed at a step:
Other members. Genes: gntZ (GJW-30_1_02091, A0A0S3PUB6)
